MapMan bin: RNA processing > pre-mRNA splicing > U2-type-intron-specific major spliceosome > U1 small nuclear ribonucleoprotein particle (snRNP) > accessory protein activities
Species: Micromonas commoda
Database: MapMan bin assignment (PLAZA 5.0)
Identifier: 16.2.1.1.5
Parent bin: RNA processing > pre-mRNA splicing > U2-type-intron-specific major spliceosome > U1 small nuclear ribonucleoprotein particle (snRNP)
Child terms with annotated genes: RNA processing > pre-mRNA splicing > U2-type-intron-specific major spliceosome > U1 small nuclear ribonucleoprotein particle (snRNP) > accessory protein activities > pre-mRNA-processing protein (LUC7) (3); RNA processing > pre-mRNA splicing > U2-type-intron-specific major spliceosome > U1 small nuclear ribonucleoprotein particle (snRNP) > accessory protein activities > pre-mRNA-processing protein (PRP39) (1); RNA processing > pre-mRNA splicing > U2-type-intron-specific major spliceosome > U1 small nuclear ribonucleoprotein particle (snRNP) > accessory protein activities > pre-mRNA-processing protein (PRP40A/B) (1)

RNA processing > pre-mRNA splicing > U2-type-intron-specific major spliceosome > U1 small nuclear ribonucleoprotein particle (snRNP) > accessory protein activities > pre-mRNA-processing protein (LUC7) (3):
- MCO10G026
- MCO11G692
- MCO12G342

RNA processing > pre-mRNA splicing > U2-type-intron-specific major spliceosome > U1 small nuclear ribonucleoprotein particle (snRNP) > accessory protein activities > pre-mRNA-processing protein (PRP39) (1):
MCO16G166

RNA processing > pre-mRNA splicing > U2-type-intron-specific major spliceosome > U1 small nuclear ribonucleoprotein particle (snRNP) > accessory protein activities > pre-mRNA-processing protein (PRP40A/B) (1):
- MCO06G173
